eumelanin biosynthesis

Organism: Oryza sativa japonica
Source: OryzaCyc PMN 17 (computationally predicted pathway/genome database)

Identifier: PWY-6498
Pathway class: Pigment Biosynthesis
References: PMID 4031539, 11775055

Summary:
Supporting evidence for this pathway in Oryza sativa Japonica Group: Enzyme(s) that catalyzes one or more of the key reactions in this pathway were predicted in Oryza sativa Japonica Group. Summary from MetaCyc: Eumelanin is a common type of melanin pigment, which is found in hair and skin. There are two types of eumelanin, black and brown, which differ by their pattern of polymer bonds. A small amount of black eumelanin in the absence of other pigments causes grey hair, while a small amount of brown eumelanin in the absence of other pigments causes yellow (blond) color hair. Spectroscopic studies of the biosynthesis of eumelanin showed that it takes place in three chromophoric phases. The first phase corresponds to the formation of the red pigment L-dopachrome (λmax 475 nm) (see L-dopa and L-dopachrome biosynthesis). The second phase corresponds to a purple intermediate, which was designated melanochrome, with a broad absorption maximum at 540 nm, and the third phase is characterized by a general absorption due to eumelanin. The oxidation of L-dopachrome to melanochrome occurs spontaneously in vitro but has been shown to be under enzymatic control in vivo. L-dopachrome is converted into two compounds - a spontaneous decarboxylation to 5,6-dihydroxyindole, and an enzymatic tautomerization to 5,6-dihydroxyindole-2-carboxylate [PMID 4031539]. Both of these products are then oxidized to quinones, which are polymerized to form melanochrome and eventually eumelanin. In vertebrates, the pathway involves the activities of three related proteins, all members of the tyrosinase gene family: tyrosinase (HS01248), tyrosinase-related protein 1 (G-11989) and tyrosinase-related protein 2 (G-11991). The enzymatic activities of tyrosinase and tyrosinase-related protein 2 (L-dopachrome tautomerase) are well established. Tyrosinase is the initial, rate-limiting enzyme of melanogenesis, catalyzing the first two steps from L-tyrosine via L-dopa to dopaquinone, which goes through a series of spontaneous reactions yielding L-dopachrome (see L-dopa and L-dopachrome biosynthesis). Subsequently, the G-11991-encoded L-dopachrome tautomerase converts L-dopachrome into 5,6-dihydroxyindole-2-carboxylate (DHICA). The role of the third family member, G-11989, is less clear. Despite its structural similarity to Tyr and Dct, the enzymatic function of Tyrp1 is controversial and might be species-specific [PMID 11775055]. A MONOMER-15620 (DHICA oxidase) activity has been demonstrated for the murine G-11989 protein [PMID 8027058, 7813420, 7855068], but in humans HS01248 and not TYRP1 performs this function [PMID 9758418, 11171088]. As Tyr and Tyrp1 are part of the melanogenic complex and are known to form heterodimers, it is possible that the main function of human Tyrp1 is to stabilize tyrosinase [PMID 7787879, 9822646, 18042623]. The two products of L-dopachrome oxidation, indole-5,6-quinone and indole-5,6-quinone-2-carboxylate, polymerize to form a mixture of different dimers and trimers, known under the name melanochrome. The polymerization can be induced by the presence of certain metal ions such as Ni2+ or Zn2+, but could also be catalyzed enzymatically by tyrosinase or by peroxidases. Different routes were shown to result in the formation of different compounds. For example, studies using 5,6-dihydroxyindole as substrate found that the predominant product was the 2-2'-linked dimer 2-(5,6-dihydroxy-1H-indol-2-yl)-1H-indole-5,6-diol when metal ions were added, but the 2-4'-linked dimer 2-(5,6-dihydroxy-1H-indol-4-yl)-1H-indole-5,6-diol when tyrosinase was added. When peroxidase was added to the reaction, the 2-4'-linked dimer was still formed, but a third product, the 2-7'-linked dimer 2-(5,6-dihydroxy-1H-indol-7-yl)-1H-indole-5,6-diol was also present. Similarly, when indole-5,6-quinone-2-carboxylate was used as substrate, the predominant product was the 4-4'-linked dimer 4-(2-carboxylato-5,6-dihydroxy-1H-indol-4-yl)-5,6-dihydroxy-1H-indole-2-carboxylate when metal ions were added, but the 4-7'-linked dimer 7-(2-carboxylato-5,6-dihydroxy-1H-indol-4-yl)-5,6-dihydroxy-1H-indole-2-carboxylate when tyrosinase was added. Defects in TYR result in various forms of albinism. Mutations in TYRP1 in mice result in brown fur, but mutations in the human gene result in a form of oculocutaneous albinism (OCA3).

Steps:
1. L-dopachrome => 5,6-dihydroxyindole-2-carboxylate (EC 5.3.3.12; DOPACHROME-DELTA-ISOMERASE-RXN)
   enzyme: L-dopachrome isomerase, encoded by Os11g0107500, Os06g0699500, Os12g0107500
2. 5,6-dihydroxyindole-2-carboxylate + dioxygen + Donor-H2 => indole-5,6-quinone-2-carboxylate + 2 H2O + Acceptor (RXN-11406)
   no enzyme is linked to this step in the database
3. H+ + L-dopachrome => 5,6-dihydroxyindole + CO2 (RXN-11403; spontaneous)
4. 5,6-dihydroxyindole + dioxygen + Donor-H2 => indole-5,6-quinone + 2 H2O + Acceptor (RXN-11404)
   no enzyme is linked to this step in the database
5. indole-5,6-quinone + indole-5,6-quinone-2-carboxylate + 5,6-dihydroxyindole-2-carboxylate + 5,6-dihydroxyindole => melanochrome (RXN-11408)
   no enzyme is linked to this step in the database
   follows step 2
6. n melanochrome => eumelanin (RXN-11444)
   no enzyme is linked to this step in the database

Genes (3): Os11g0107500, Os06g0699500, Os12g0107500
